A KEGG organism pathway
Organism: Moraxella bovoculi (Prokaryotes > Bacteria > other Gammaproteobacteria > Moraxella)
Derived from the reference map by orthology, which does not show that the pathway is active here.

## Reaction sequence 1
1) Pyruvate => (S)-2-Acetolactate. (S)-2-Acetolactate + CO2 <=> 2 Pyruvate (R00226, EC 2.2.1.6). Catalysed by acetolactate synthase I/II/III large subunit: AAX09_08060; acetolactate synthase I/III small subunit: AAX09_08055.
2) (S)-2-Acetolactate <=> 3-Hydroxy-3-methyl-2-oxobutanoic acid (R05071, EC 1.1.1.86). Catalysed by ketol-acid reductoisomerase: AAX09_08040.
3) 3-Hydroxy-3-methyl-2-oxobutanoic acid <=> (R)-2,3-Dihydroxy-3-methylbutanoate. (R)-2,3-Dihydroxy-3-methylbutanoate + NADP+ <=> 3-Hydroxy-3-methyl-2-oxobutanoic acid + NADPH + H+ (R04440, EC 1.1.1.86). Catalysed by ketol-acid reductoisomerase: AAX09_08040.
- Alternative to steps 2-3: (S)-2-Acetolactate => (R)-2,3-Dihydroxy-3-methylbutanoate. (R)-2,3-Dihydroxy-3-methylbutanoate + NADP+ <=> (S)-2-Acetolactate + NADPH + H+ (R04439, EC 1.1.1.86). Catalysed by ketol-acid reductoisomerase: AAX09_08040.
4) (R)-2,3-Dihydroxy-3-methylbutanoate => 3-Methyl-2-oxobutanoic acid. (R)-2,3-Dihydroxy-3-methylbutanoate <=> 3-Methyl-2-oxobutanoic acid + H2O (R04441, EC 4.2.1.9). Catalysed by dihydroxy-acid dehydratase: AAX09_03280.
5) 3-Methyl-2-oxobutanoic acid => L-Valine. L-Valine + 2-Oxoglutarate <=> 3-Methyl-2-oxobutanoic acid + L-Glutamate (R01214, EC 2.6.1.42). Catalysed by branched-chain amino acid aminotransferase: AAX09_05230.
6) New starting compound: 2-Oxobutanoate => (S)-2-Aceto-2-hydroxybutanoate. Pyruvate + 2-Oxobutanoate <=> (S)-2-Aceto-2-hydroxybutanoate + CO2 (R08648, EC 2.2.1.6). Catalysed by acetolactate synthase I/II/III large subunit: AAX09_08060; acetolactate synthase I/III small subunit: AAX09_08055.
7) (S)-2-Aceto-2-hydroxybutanoate <=> (R)-3-Hydroxy-3-methyl-2-oxopentanoate (R05069, EC 1.1.1.86). Catalysed by ketol-acid reductoisomerase: AAX09_08040.
8) (R)-3-Hydroxy-3-methyl-2-oxopentanoate <=> (R)-2,3-Dihydroxy-3-methylpentanoate. (R)-2,3-Dihydroxy-3-methylpentanoate + NADP+ <=> (R)-3-Hydroxy-3-methyl-2-oxopentanoate + NADPH + H+ (R05068, EC 1.1.1.86). Catalysed by ketol-acid reductoisomerase: AAX09_08040.
9) (R)-2,3-Dihydroxy-3-methylpentanoate => (S)-3-Methyl-2-oxopentanoic acid. (R)-2,3-Dihydroxy-3-methylpentanoate <=> (S)-3-Methyl-2-oxopentanoic acid + H2O (R05070, EC 4.2.1.9). Catalysed by dihydroxy-acid dehydratase: AAX09_03280.
10) (S)-3-Methyl-2-oxopentanoic acid => L-Isoleucine. L-Isoleucine + 2-Oxoglutarate <=> (S)-3-Methyl-2-oxopentanoic acid + L-Glutamate (R02199, EC 2.6.1.42). Catalysed by branched-chain amino acid aminotransferase: AAX09_05230.

## Reaction sequence 2
1) 3-Methyl-2-oxobutanoic acid + Acetyl-CoA => alpha-Isopropylmalate. alpha-Isopropylmalate + CoA <=> Acetyl-CoA + 3-Methyl-2-oxobutanoic acid + H2O (R01213, EC 2.3.3.13). Catalysed by 2-isopropylmalate synthase: AAX09_04075.
2) alpha-Isopropylmalate <=> (2R,3S)-3-Isopropylmalate. alpha-Isopropylmalate <=> 2-Isopropylmaleate + H2O (R03968, EC 4.2.1.33). Catalysed by 3-isopropylmalate/(R)-2-methylmalate dehydratase large subunit: AAX09_04390; 3-isopropylmalate/(R)-2-methylmalate dehydratase small subunit: AAX09_04395. Then: (2R,3S)-3-Isopropylmalate <=> 2-Isopropylmaleate + H2O (R04001, EC 4.2.1.33). Catalysed by 3-isopropylmalate/(R)-2-methylmalate dehydratase large subunit: AAX09_04390; 3-isopropylmalate/(R)-2-methylmalate dehydratase small subunit: AAX09_04395.
3) (2R,3S)-3-Isopropylmalate => 4-Methyl-2-oxopentanoate. (2R,3S)-3-Isopropylmalate + NAD+ <=> (2S)-2-Isopropyl-3-oxosuccinate + NADH + H+ (R04426, EC 1.1.1.85). Catalysed by 3-isopropylmalate dehydrogenase: AAX09_04400. Then: 4-Methyl-2-oxopentanoate + CO2 <=> (2S)-2-Isopropyl-3-oxosuccinate (R01652). Non-enzymatic.

## Reaction sequence 3 (genes listed for only part of it)
1) Pyruvate => (R)-2-Methylmalate. Reaction R07399. No gene is listed for this step.
2) (R)-2-Methylmalate => 2-Methylmaleate. (R)-2-Methylmalate <=> 2-Methylmaleate + H2O (R03896, EC 4.2.1.35). Catalysed by 3-isopropylmalate/(R)-2-methylmalate dehydratase large subunit: AAX09_04390; 3-isopropylmalate/(R)-2-methylmalate dehydratase small subunit: AAX09_04395.
3) 2-Methylmaleate => D-erythro-3-Methylmalate. 2-Methylmaleate + H2O <=> D-erythro-3-Methylmalate (R03898, EC 4.2.1.35). Catalysed by 3-isopropylmalate/(R)-2-methylmalate dehydratase large subunit: AAX09_04390; 3-isopropylmalate/(R)-2-methylmalate dehydratase small subunit: AAX09_04395.
4) D-erythro-3-Methylmalate => 2-Oxobutanoate. 2-Oxobutanoate + CO2 + NADH + H+ <=> D-erythro-3-Methylmalate + NAD+ (R00994, EC 1.1.1.85). Catalysed by 3-isopropylmalate dehydrogenase: AAX09_04400.

## Further reactions
- L-Threonine => 2-Oxobutanoate. L-Threonine <=> 2-Oxobutanoate + Ammonia (R00996, EC 4.3.1.19). Catalysed by threonine dehydratase: AAX09_02925.
- 3-Methyl-2-oxobutanoic acid <=> L-Valine. L-Valine + Pyruvate <=> 3-Methyl-2-oxobutanoic acid + L-Alanine (R01215, EC 2.6.1.66). Catalysed by alanine-synthesizing transaminase: AAX09_05510.
- L-Leucine <=> 4-Methyl-2-oxopentanoate. L-Leucine + 2-Oxoglutarate <=> 4-Methyl-2-oxopentanoate + L-Glutamate (R01090, EC 2.6.1.42). Catalysed by branched-chain amino acid aminotransferase: AAX09_05230.

This pathway is Valine, leucine and isoleucine biosynthesis - Moraxella bovoculi.
KEGG pathway mbl00290
Class: Metabolism > Amino acid metabolism

## Modules complete in this genome
- Valine/isoleucine biosynthesis, pyruvate => valine / 2-oxobutanoate => isoleucine (M00019)
- Isoleucine biosynthesis, threonine => 2-oxobutanoate => isoleucine (M00570)
- Leucine biosynthesis, 2-oxoisovalerate => 2-oxoisocaproate (M00432)
